ERP29: predicted functional interactions
Reactome functional interaction network. Organism: Homo sapiens.

- ERP29 has a predicted functional interaction (classifier score) with PDIA4 (0.91).